Organism: Massilia timonae CCUG 45783. Proteins placed by automatic annotation (unreviewed entries).

Sub-pathway: D-alanine from L-alanine
Step 1 of 1: alanine racemase (EC 5.1.1.1). Genes: HMPREF9710_04189 (K9DTE6), HMPREF9710_02688 (K9DXL4)
  L-alanine = D-alanine [RHEA:20249]

Pathway: D-alanine biosynthesis (amino-acid biosynthesis) in Massilia timonae CCUG 45783.
